FMN biosynthesis in Saccharicrinis fermentans DSM 9555 = JCM 21142

Class: Cofactor biosynthesis. Proteins placed by automatic annotation (unreviewed entries).

Sub-pathway: FMN from riboflavin (ATP route)
Step 1 of 1: riboflavin kinase (EC 2.7.1.26); FAD synthase (EC 2.7.7.2). Genes: JCM21142_520 (W7Y2U3)
  riboflavin + ATP = FMN + ADP + H(+) [RHEA:14357]
  FMN + ATP + H(+) = FAD + diphosphate [RHEA:17237]
